Glycogen biosynthesis in Caballeronia novacaledonica

Class: Glycan biosynthesis. Proteins placed by automatic annotation (unreviewed entries).

Member: glucose-1-phosphate adenylyltransferase (EC 2.7.7.27). Genes: glgC (NOV72_00425, A0A2U3HZA5)
  alpha-D-glucose 1-phosphate + ATP + H(+) = ADP-alpha-D-glucose + diphosphate [RHEA:12120]
Member: starch synthase (EC 2.4.1.21). Genes: glgA (NOV72_00424, A0A2U3HZ96), glgA (NOV72_01953, A0A2U3I3J8)
  [(1->4)-alpha-D-glucosyl](n) + ADP-alpha-D-glucose = [(1->4)-alpha-D-glucosyl](n+1) + ADP + H(+) [RHEA:18189]
Other members. Genes: glgB (NOV72_01950, A0A2U3I3M2)
